Glycerophospholipid metabolism in Aerosticca soli

Class: Membrane lipid metabolism. Proteins placed by automatic annotation (unreviewed entries).

Member: glycerol-3-phosphate dehydrogenase [NAD(P)(+)] (EC 1.1.1.94); glycerol-3-phosphate dehydrogenase (NAD(+)) (EC 1.1.1.8). Genes: gpsA (ALSL_0099, A0A2Z6E1C2)
  sn-glycerol 3-phosphate + NAD(+) = dihydroxyacetone phosphate + NADH + H(+) [RHEA:11092]
  sn-glycerol 3-phosphate + NADP(+) = dihydroxyacetone phosphate + NADPH + H(+) [RHEA:11096]
